Tetrahydrofolate biosynthesis in Neisseria animalis

Class: Cofactor biosynthesis. Proteins placed by automatic annotation (unreviewed entries).

Sub-pathway: 2-amino-4-hydroxy-6-hydroxymethyl-7,8-dihydropteridine diphosphate from 7,8-dihydroneopterin triphosphate
Step 3 of 4: dihydroneopterin aldolase (EC 4.1.2.25); 7,8-dihydroneopterin epimerase (EC 5.1.99.8). Genes: folB (D0T90_10380, A0A5P3MTH0)
  7,8-dihydroneopterin = 6-hydroxymethyl-7,8-dihydropterin + glycolaldehyde [RHEA:10540]
  7,8-dihydroneopterin = 7,8-dihydromonapterin [RHEA:45328]

Sub-pathway: 7,8-dihydrofolate from 2-amino-4-hydroxy-6-hydroxymethyl-7,8-dihydropteridine diphosphate and 4-aminobenzoate
Step 1 of 2: dihydropteroate synthase (EC 2.5.1.15). Genes: folP (D0T90_08120, A0A5P3MSL6)
  (7,8-dihydropterin-6-yl)methyl diphosphate + 4-aminobenzoate = 7,8-dihydropteroate + diphosphate [RHEA:19949]
Step 2 of 2: tetrahydrofolate synthase (EC 6.3.2.17); dihydrofolate synthase (EC 6.3.2.12). Genes: D0T90_01180 (A0A5P3MP19)
  (6S)-5,6,7,8-tetrahydrofolyl-(gamma-L-Glu)(n) + L-glutamate + ATP = (6S)-5,6,7,8-tetrahydrofolyl-(gamma-L-Glu)(n+1) + ADP + phosphate + H(+) [RHEA:10580]
  7,8-dihydropteroate + L-glutamate + ATP = 7,8-dihydrofolate + ADP + phosphate + H(+) [RHEA:23584]
  10-formyltetrahydrofolyl-(gamma-L-Glu)(n) + L-glutamate + ATP = 10-formyltetrahydrofolyl-(gamma-L-Glu)(n+1) + ADP + phosphate + H(+) [RHEA:51904]
  (6R)-5,10-methylenetetrahydrofolyl-(gamma-L-Glu)(n) + L-glutamate + ATP = (6R)-5,10-methylenetetrahydrofolyl-(gamma-L-Glu)(n+1) + ADP + phosphate + H(+) [RHEA:51912]

Sub-pathway: 5,6,7,8-tetrahydrofolate from 7,8-dihydrofolate
Step 1 of 1: dihydrofolate reductase (EC 1.5.1.3). Genes: D0T90_04710 (A0A5P3MR14)
  (6S)-5,6,7,8-tetrahydrofolate + NADP(+) = 7,8-dihydrofolate + NADPH + H(+) [RHEA:15009]

Not placed at a step:
Other members. Genes: folK (D0T90_08500, A0A5P3MSE9)
